MDP0000875621 targets
Malus domestica, PlantRegMap

Method: promoter scan with the factor's binding motif, no further support

Genes with the motif in their promoter (1033):
MDP0000033458, MDP0000051968, MDP0000062148, MDP0000067701, MDP0000090107, MDP0000096208, MDP0000096349, MDP0000118804, MDP0000119345, MDP0000119452, MDP0000120046, MDP0000120214, MDP0000120243, MDP0000120987, MDP0000121035, MDP0000121763, MDP0000121783, MDP0000121903, MDP0000121919, MDP0000122176, MDP0000122340, MDP0000122451, MDP0000122634, MDP0000122792, MDP0000123910,
MDP0000124168, MDP0000124375, MDP0000124503, MDP0000124523, MDP0000124665, MDP0000124927, MDP0000125576, MDP0000125801, MDP0000125975, MDP0000126148, MDP0000127313, MDP0000127737, MDP0000127842, MDP0000128295, MDP0000128566, MDP0000128701, MDP0000128721, MDP0000128727, MDP0000129000, MDP0000129532, MDP0000129644, MDP0000129944, MDP0000130342, MDP0000130804, MDP0000131262,
MDP0000132530, MDP0000132535, MDP0000132623, MDP0000134168, MDP0000134280, MDP0000134685, MDP0000135204, MDP0000135230, MDP0000135510, MDP0000135587, MDP0000135784, MDP0000135947, MDP0000136433, MDP0000136520, MDP0000136717, MDP0000136718, MDP0000136742, MDP0000137167, MDP0000137593, MDP0000138163, MDP0000138634, MDP0000138851, MDP0000138852, MDP0000139143, MDP0000139186,
MDP0000139569, MDP0000139612, MDP0000140019, MDP0000140145, MDP0000140622, MDP0000140680, MDP0000140864, MDP0000141009, MDP0000141352, MDP0000141461, MDP0000141774, MDP0000141800, MDP0000143144, MDP0000143458, MDP0000143706, MDP0000143766, MDP0000143857, MDP0000144728, MDP0000146201, MDP0000146240, MDP0000146246, MDP0000146598, MDP0000146721, MDP0000146850, MDP0000147087,
MDP0000147160, MDP0000147260, MDP0000147382, MDP0000147804, MDP0000148551, MDP0000148586, MDP0000149342, MDP0000149801, MDP0000150261, MDP0000150340, MDP0000150650, MDP0000151331, MDP0000151492, MDP0000151522, MDP0000151748, MDP0000152142, MDP0000152369, MDP0000153032, MDP0000153151, MDP0000153426, MDP0000154069, MDP0000154158, MDP0000154247, MDP0000154393, MDP0000154838,
MDP0000155341, MDP0000155343, MDP0000156075, MDP0000156343, MDP0000156379, MDP0000156569, MDP0000156951, MDP0000157035, MDP0000157152, MDP0000157404, MDP0000157560, MDP0000157736, MDP0000157737, MDP0000157957, MDP0000158751, MDP0000158858, MDP0000159270, MDP0000159358, MDP0000159404, MDP0000160050, MDP0000160065, MDP0000160094, MDP0000160803, MDP0000160884, MDP0000161505,
MDP0000162143, MDP0000162244, MDP0000162515, MDP0000162533, MDP0000163052, MDP0000163088, MDP0000163205, MDP0000163669, MDP0000164046, MDP0000164131, MDP0000164259, MDP0000164557, MDP0000164633, MDP0000164956, MDP0000165348, MDP0000165473, MDP0000165528, MDP0000165793, MDP0000165845, MDP0000166644, MDP0000167066, MDP0000167199, MDP0000167291, MDP0000167408, MDP0000167486,
MDP0000167531, MDP0000167744, MDP0000167917, MDP0000168905, MDP0000168913, MDP0000169405, MDP0000169786, MDP0000170242, MDP0000170987, MDP0000171287, MDP0000171467, MDP0000171602, MDP0000173025, MDP0000173579, MDP0000173962, MDP0000174414, MDP0000174740, MDP0000175004, MDP0000175037, MDP0000175226, MDP0000175354, MDP0000175399, MDP0000175470, MDP0000175950, MDP0000177018,
MDP0000178233, MDP0000178251, MDP0000178363, MDP0000178683, MDP0000179099, MDP0000179247, MDP0000179374, MDP0000179620, MDP0000179838, MDP0000180046, MDP0000180148, MDP0000180401, MDP0000181565, MDP0000182172, MDP0000182715, MDP0000183304, MDP0000183688, MDP0000183745, MDP0000184361, MDP0000184696, MDP0000184940, MDP0000185031, MDP0000185501, MDP0000185720, MDP0000186097,
MDP0000186154, MDP0000186260, MDP0000186447, MDP0000186653, MDP0000187119, MDP0000187256, MDP0000187268, MDP0000187332, MDP0000187492, MDP0000187595, MDP0000188052, MDP0000188207, MDP0000189203, MDP0000189317, MDP0000189570, MDP0000190256, MDP0000190552, MDP0000190825, MDP0000191153, MDP0000192840, MDP0000193126, MDP0000193336, MDP0000193679, MDP0000193894, MDP0000194868,
MDP0000195378, MDP0000196157, MDP0000196287, MDP0000196399, MDP0000196662, MDP0000196740, MDP0000197117, MDP0000197200, MDP0000197521, MDP0000197725, MDP0000197826, MDP0000198047, MDP0000198973, MDP0000199343, MDP0000199358, MDP0000199436, MDP0000199437, MDP0000200292, MDP0000200564, MDP0000200586, MDP0000201183, MDP0000201256, MDP0000201700, MDP0000201872, MDP0000202700,
MDP0000203102, MDP0000203312, MDP0000203324, MDP0000204412, MDP0000205440, MDP0000205725, MDP0000205859, MDP0000206172, MDP0000206334, MDP0000206373, MDP0000206820, MDP0000206943, MDP0000207268, MDP0000207367, MDP0000207590, MDP0000207677, MDP0000207984, MDP0000208021, MDP0000208219, MDP0000208958, MDP0000209261, MDP0000209866, MDP0000209897, MDP0000210000, MDP0000210238,
MDP0000211709, MDP0000211804, MDP0000211943, MDP0000212032, MDP0000212188, MDP0000212560, MDP0000212581, MDP0000212712, MDP0000212753, MDP0000213002, MDP0000213233, MDP0000213236, MDP0000213277, MDP0000213335, MDP0000213592, MDP0000213797, MDP0000214579, MDP0000214672, MDP0000215106, MDP0000215235, MDP0000215424, MDP0000216296, MDP0000216518, MDP0000217355, MDP0000217678,
MDP0000217861, MDP0000218581, MDP0000218935, MDP0000219804, MDP0000220174, MDP0000220842, MDP0000220972, MDP0000220973, MDP0000221577, MDP0000222389, MDP0000222435, MDP0000222645, MDP0000222800, MDP0000222883, MDP0000222996, MDP0000223509, MDP0000223858, MDP0000224114, MDP0000224339, MDP0000225059, MDP0000225128, MDP0000225219, MDP0000225424, MDP0000225981, MDP0000226571,
MDP0000226719, MDP0000226787, MDP0000227098, MDP0000228385, MDP0000228573, MDP0000229093, MDP0000229862, MDP0000229895, MDP0000230836, MDP0000230902, MDP0000232225, MDP0000232524, MDP0000232688, MDP0000232908, MDP0000233072, MDP0000233123, MDP0000233325, MDP0000233616, MDP0000233923, MDP0000233946, MDP0000233982, MDP0000234114, MDP0000235112, MDP0000235176, MDP0000235586,
MDP0000236072, MDP0000236618, MDP0000237864, MDP0000238557, MDP0000238681, MDP0000238682, MDP0000238954, MDP0000240032, MDP0000240250, MDP0000240286, MDP0000240673, MDP0000241038, MDP0000241201, MDP0000241650, MDP0000241694, MDP0000242816, MDP0000242903, MDP0000242983, MDP0000243111, MDP0000243214, MDP0000243369, MDP0000243419, MDP0000243519, MDP0000243814, MDP0000244038,
MDP0000244872, MDP0000245282, MDP0000245969, MDP0000247004, MDP0000247372, MDP0000247533, MDP0000247586, MDP0000247672, MDP0000248108, MDP0000248203, MDP0000248766, MDP0000248977, MDP0000249404, MDP0000249947, MDP0000250399, MDP0000250455, MDP0000250798, MDP0000250972, MDP0000251524, MDP0000251669, MDP0000252045, MDP0000252327, MDP0000252423, MDP0000252564, MDP0000252637,
MDP0000252965, MDP0000252970, MDP0000253785, MDP0000253905, MDP0000253949, MDP0000254524, MDP0000254701, MDP0000255239, MDP0000255481, MDP0000255842, MDP0000255974, MDP0000256461, MDP0000256473, MDP0000256553, MDP0000256797, MDP0000258052, MDP0000258646, MDP0000258871, MDP0000258886, MDP0000259298, MDP0000259390, MDP0000259414, MDP0000259661, MDP0000260087, MDP0000260134,
MDP0000260399, MDP0000260476, MDP0000260865, MDP0000260928, MDP0000261720, MDP0000261819, MDP0000262032, MDP0000262462, MDP0000263453, MDP0000263654, MDP0000263712, MDP0000263713, MDP0000264393, MDP0000264635, MDP0000264701, MDP0000265637, MDP0000265687, MDP0000265917, MDP0000266097, MDP0000266629, MDP0000267249, MDP0000268496, MDP0000269053, MDP0000269104, MDP0000269188,
MDP0000269350, MDP0000269628, MDP0000270027, MDP0000270535, MDP0000270629, MDP0000270747, MDP0000270872, MDP0000271377, MDP0000272528, MDP0000272542, MDP0000273211, MDP0000273501, MDP0000273993, MDP0000274250, MDP0000275386, MDP0000275460, MDP0000275537, MDP0000276517, MDP0000276570, MDP0000276748, MDP0000276793, MDP0000277778, MDP0000278072, MDP0000278087, MDP0000278198,
MDP0000278764, MDP0000278996, MDP0000279233, MDP0000279332, MDP0000279483, MDP0000280042, MDP0000280623, MDP0000280688, MDP0000280945, MDP0000282084, MDP0000282364, MDP0000283465, MDP0000284136, MDP0000284507, MDP0000284819, MDP0000285151, MDP0000285533, MDP0000285709, MDP0000285782, MDP0000285821, MDP0000286205, MDP0000286444, MDP0000286818, MDP0000287512, MDP0000287899,
MDP0000288210, MDP0000288212, MDP0000288399, MDP0000288533, MDP0000288694, MDP0000288808, MDP0000289090, MDP0000289566, MDP0000289854, MDP0000291320, MDP0000292018, MDP0000292218, MDP0000293002, MDP0000293003, MDP0000293143, MDP0000293749, MDP0000294073, MDP0000294429, MDP0000294614, MDP0000294705, MDP0000294750, MDP0000295039, MDP0000295669, MDP0000295888, MDP0000296352,
MDP0000296364, MDP0000296673, MDP0000296744, MDP0000297112, MDP0000297215, MDP0000297225, MDP0000297361, MDP0000297880, MDP0000298698, MDP0000298711, MDP0000298759, MDP0000298967, MDP0000299209, MDP0000300098, MDP0000300190, MDP0000300462, MDP0000300924, MDP0000301118, MDP0000301199, MDP0000301675, MDP0000302250, MDP0000302833, MDP0000303511, MDP0000303802, MDP0000304326,
MDP0000305132, MDP0000306278, MDP0000306344, MDP0000306471, MDP0000306700, MDP0000306779, MDP0000307451, MDP0000307655, MDP0000307738, MDP0000308010, MDP0000308339, MDP0000309260, MDP0000309779, MDP0000309952, MDP0000310398, MDP0000310948, MDP0000312060, MDP0000312526, MDP0000312604, MDP0000313067, MDP0000313600, MDP0000314103, MDP0000315291, MDP0000315740, MDP0000315985,
MDP0000316310, MDP0000316360, MDP0000316612, MDP0000316680, MDP0000317988, MDP0000318027, MDP0000318056, MDP0000318212, MDP0000318279, MDP0000318352, MDP0000319266, MDP0000319557, MDP0000319994, MDP0000320052, MDP0000320667, MDP0000320823, MDP0000320884, MDP0000321110, MDP0000321336, MDP0000321344, MDP0000321353, MDP0000322515, MDP0000324107, MDP0000328025, MDP0000328318,
MDP0000328517, MDP0000329239, MDP0000333367, MDP0000336662, MDP0000345090, MDP0000346260, MDP0000346694, MDP0000346695, MDP0000348678, MDP0000348720, MDP0000349710, MDP0000350718, MDP0000353965, MDP0000354103, MDP0000354157, MDP0000354168, MDP0000354581, MDP0000355335, MDP0000355696, MDP0000357802, MDP0000358974, MDP0000359203, MDP0000359266, MDP0000359460, MDP0000359897,
MDP0000363738, MDP0000364491, MDP0000366530, MDP0000369466, MDP0000370184, MDP0000370880, MDP0000370911, MDP0000371401, MDP0000372674, MDP0000373054, MDP0000373196, MDP0000374738, MDP0000375492, MDP0000375867, MDP0000376799, MDP0000378551, MDP0000379003, MDP0000380543, MDP0000380592, MDP0000385731, MDP0000390657, MDP0000391678, MDP0000392360, MDP0000394968, MDP0000396714,
MDP0000396774, MDP0000397164, MDP0000401405, MDP0000402182, MDP0000402524, MDP0000402527, MDP0000409920, MDP0000411075, MDP0000411153, MDP0000411609, MDP0000412275, MDP0000422023, MDP0000424242, MDP0000427722, MDP0000429067, MDP0000431262, MDP0000431417, MDP0000431533, MDP0000433049, MDP0000433653, MDP0000439540, MDP0000440685, MDP0000442522, MDP0000442611, MDP0000443966,
MDP0000444229, MDP0000446003, MDP0000446872, MDP0000446928, MDP0000447920, MDP0000452677, MDP0000454710, MDP0000455844, MDP0000456841, MDP0000457509, MDP0000458118, MDP0000458912, MDP0000459816, MDP0000462801, MDP0000462997, MDP0000463638, MDP0000464529, MDP0000466284, MDP0000474856, MDP0000475741, MDP0000477297, MDP0000478654, MDP0000480440, MDP0000482861, MDP0000487042,
MDP0000487271, MDP0000489230, MDP0000490004, MDP0000490149, MDP0000491578, MDP0000492194, MDP0000492563, MDP0000492954, MDP0000494181, MDP0000494336, MDP0000498419, MDP0000499122, MDP0000503228, MDP0000503723, MDP0000505541, MDP0000508644, MDP0000511559, MDP0000512062, MDP0000513512, MDP0000514811, MDP0000515963, MDP0000517601, MDP0000520929, MDP0000521981, MDP0000523206,
MDP0000525417, MDP0000525995, MDP0000527649, MDP0000528081, MDP0000529897, MDP0000532177, MDP0000532698, MDP0000532750, MDP0000537914, MDP0000539433, MDP0000542815, MDP0000543721, MDP0000545036, MDP0000545323, MDP0000545839, MDP0000546593, MDP0000548191, MDP0000548511, MDP0000549129, MDP0000549780, MDP0000553887, MDP0000555616, MDP0000560252, MDP0000560305, MDP0000560696,
MDP0000566622, MDP0000568387, MDP0000573412, MDP0000573414, MDP0000573982, MDP0000576410, MDP0000577543, MDP0000579215, MDP0000579438, MDP0000582810, MDP0000583378, MDP0000584223, MDP0000586151, MDP0000590623, MDP0000592558, MDP0000592603, MDP0000593031, MDP0000595027, MDP0000595142, MDP0000595470, MDP0000595474, MDP0000596988, MDP0000600238, MDP0000600895, MDP0000603338,
MDP0000603396, MDP0000610902, MDP0000611440, MDP0000612491, MDP0000614197, MDP0000615656, MDP0000617309, MDP0000617604, MDP0000617956, MDP0000618172, MDP0000619700, MDP0000620970, MDP0000621152, MDP0000623330, MDP0000623378, MDP0000624350, MDP0000628996, MDP0000629914, MDP0000630763, MDP0000632432, MDP0000636541, MDP0000637610, MDP0000638667, MDP0000639989, MDP0000640508,
MDP0000641033, MDP0000642001, MDP0000642867, MDP0000644111, MDP0000645780, MDP0000645828, MDP0000645959, MDP0000646516, MDP0000647499, MDP0000650021, MDP0000654513, MDP0000656516, MDP0000661983, MDP0000663049, MDP0000665870, MDP0000667375, MDP0000668490, MDP0000670457, MDP0000670529, MDP0000672245, MDP0000673322, MDP0000681654, MDP0000682182, MDP0000682258, MDP0000682771,
MDP0000686419, MDP0000687106, MDP0000688011, MDP0000688187, MDP0000688645, MDP0000689317, MDP0000691114, MDP0000694240, MDP0000694944, MDP0000697327, MDP0000698693, MDP0000698897, MDP0000699025, MDP0000700880, MDP0000700887, MDP0000701112, MDP0000701649, MDP0000703851, MDP0000703981, MDP0000704020, MDP0000704349, MDP0000707786, MDP0000709153, MDP0000709980, MDP0000712928,
MDP0000713234, MDP0000716122, MDP0000716794, MDP0000718278, MDP0000722934, MDP0000724659, MDP0000725469, MDP0000726167, MDP0000726382, MDP0000726491, MDP0000727894, MDP0000729401, MDP0000732557, MDP0000736077, MDP0000736369, MDP0000737083, MDP0000737811, MDP0000738505, MDP0000739392, MDP0000739531, MDP0000742423, MDP0000743960, MDP0000744301, MDP0000745223, MDP0000749285,
MDP0000749925, MDP0000751123, MDP0000752918, MDP0000756723, MDP0000757569, MDP0000758211, MDP0000760394, MDP0000761756, MDP0000762517, MDP0000765061, MDP0000765829, MDP0000769716, MDP0000781028, MDP0000787040, MDP0000788492, MDP0000789873, MDP0000793247, MDP0000793769, MDP0000794149, MDP0000794663, MDP0000796276, MDP0000797914, MDP0000799400, MDP0000799886, MDP0000804078,
MDP0000804626, MDP0000805272, MDP0000806699, MDP0000808967, MDP0000809488, MDP0000811272, MDP0000813299, MDP0000815123, MDP0000816018, MDP0000817105, MDP0000817326, MDP0000821721, MDP0000822651, MDP0000823272, MDP0000823718, MDP0000824565, MDP0000826636, MDP0000826894, MDP0000827762, MDP0000828019, MDP0000828170, MDP0000828684, MDP0000831007, MDP0000832040, MDP0000834156,
MDP0000834216, MDP0000834306, MDP0000835812, MDP0000836903, MDP0000840369, MDP0000840515, MDP0000841671, MDP0000843888, MDP0000847090, MDP0000849815, MDP0000854242, MDP0000854250, MDP0000856732, MDP0000856856, MDP0000857520, MDP0000857732, MDP0000860593, MDP0000861174, MDP0000862649, MDP0000863648, MDP0000864100, MDP0000864546, MDP0000864726, MDP0000865560, MDP0000865562,
MDP0000866773, MDP0000871206, MDP0000871207, MDP0000871383, MDP0000871880, MDP0000873395, MDP0000873427, MDP0000873573, MDP0000874407, MDP0000885047, MDP0000885556, MDP0000885728, MDP0000885842, MDP0000886356, MDP0000889787, MDP0000890154, MDP0000891555, MDP0000891556, MDP0000895476, MDP0000895624, MDP0000895768, MDP0000896307, MDP0000896898, MDP0000903313, MDP0000903740,
MDP0000905763, MDP0000909472, MDP0000909590, MDP0000910996, MDP0000911626, MDP0000911731, MDP0000912144, MDP0000913089, MDP0000913358, MDP0000916179, MDP0000916623, MDP0000916669, MDP0000916748, MDP0000917709, MDP0000918125, MDP0000920171, MDP0000921005, MDP0000922427, MDP0000923102, MDP0000925092, MDP0000926254, MDP0000926379, MDP0000928700, MDP0000929983, MDP0000930064,
MDP0000931198, MDP0000931334, MDP0000933660, MDP0000936735, MDP0000941113, MDP0000941816, MDP0000946821, MDP0000951961
